Organism: Zea mays
Source: MapMan bin assignment (MapMan store resource 537)

Genes assigned to this bin (4):
LOC100274397, LOC100280073, LOC100282999, LOC103642038

MapMan bin: Cell wall organisation > cellulose > cellulose synthase complex (CSC) > CSC trafficking > regulatory protein (SHOU4)
Identifier: 21.1.1.3.1
Parent bin: Cell wall organisation > cellulose > cellulose synthase complex (CSC) > CSC trafficking
